Taurine and hypotaurine metabolism - Stereum hirsutum
KEGG pathway shs00430
Organism: Stereum hirsutum (Eukaryotes > Fungi > Basidiomycetes > Agaricomycetes)
The steps and any description are KEGG's general ones. This genome's genes are matched to them by orthology.
Class: Metabolism > Metabolism of other amino acids

## Reactions
Acetyl phosphate <=> Acetate. ATP + Acetate <=> ADP + Acetyl phosphate (R00315, EC 2.7.2.1). Catalysed by acetate kinase: STEHIDRAFT_127899.
L-Cysteate => Taurine. L-Cysteate <=> Taurine + CO2 (R01682, EC 4.1.1.15). Catalysed by glutamate decarboxylase: STEHIDRAFT_166653, STEHIDRAFT_79659.
L-Glutamate => 2-Oxoglutarate. L-Glutamate + NAD+ + H2O <=> 2-Oxoglutarate + Ammonia + NADH + H+ (R00243, EC 1.4.1.2). Catalysed by glutamate dehydrogenase: STEHIDRAFT_58778.
Taurine => 5-L-Glutamyl-taurine. (5-L-Glutamyl)-peptide + Taurine <=> Peptide + 5-L-Glutamyl-taurine (R01687, EC 2.3.2.2). Catalysed by gamma-glutamyltranspeptidase / glutathione hydrolase: STEHIDRAFT_117701, STEHIDRAFT_168672; gamma-glutamyltranspeptidase / glutathione hydrolase / leukotriene-C4 hydrolase: STEHIDRAFT_125432.
3-Sulfino-L-alanine => Hypotaurine. 3-Sulfino-L-alanine <=> Hypotaurine + CO2 (R02466, EC 4.1.1.15). Catalysed by glutamate decarboxylase: STEHIDRAFT_166653, STEHIDRAFT_79659.

## Compounds on the reference map, across all species
Pyruvate; Acetyl-CoA; L-Glutamate; 2-Oxoglutarate; Acetate; L-Alanine; Acetaldehyde; Sulfite; L-Cysteine; Acetyl phosphate; Taurine; L-Cysteate; Hypotaurine; Sulfoacetaldehyde; 3-Sulfino-L-alanine; Cysteamine; Taurocyamine; N-Phosphotaurocyamine; Taurocholate; 2-Hydroxyethanesulfonate; 5-L-Glutamyl-taurine; Aminoacetaldehyde; Sulfoacetate; Sulfoacetyl-CoA

## Related pathways
Cysteine and methionine metabolism; Cyanoamino acid metabolism; Glutathione metabolism; Pyruvate metabolism; Sulfur metabolism
